A KEGG organism pathway
Organism: Gracilinanus agilis (agile gracile opossum) (Eukaryotes > Animals > Mammals > Didelphimorphia)
The steps and any description are KEGG's general ones. This genome's genes are matched to them by orthology.

Interactions and regulation (reference wiring, genes placed by orthology):
  Key: -> activation, -| inhibition, => induced expression, =| repressed expression, --- binding, -+- dissociation, ..> indirect effect, -/- lost interaction, ... state change.
  LFNG/RFNG/MFNG -> NOTCH1/NOTCH2/NOTCH4 (inhibition)
  NOTCH1/NOTCH2/NOTCH4 -> DTX2/DTX4/DTX3
  NOTCH1/NOTCH2/NOTCH4 is linked to RBPJL/RBPJ via Notch intracellular domain
  RBPJL/RBPJ => HES4 group (HES4, HES5, 123255631 [HES1], 123238879 [HES5]); PTCRA; HEY1/HEYL/HEY2; NRARP
  RBPJL/RBPJ --- SNW1/123232392 [SNW1]/123253305 [SNW1]
  DLL4/DLL3/DLL1 -> NOTCH1/NOTCH2/NOTCH4
  JAG1/JAG2 -> NOTCH1/NOTCH2/NOTCH4 (inhibition)
  ADAM17 -> NOTCH1/NOTCH2/NOTCH4
  NUMB/NUMBL -| NOTCH1/NOTCH2/NOTCH4
  ITCH -| NOTCH1/NOTCH2/NOTCH4 (ubiquitination)
  the complex of APH1B/APH1A + PSEN1/PSEN2 + PSENEN + NCSTN -> NOTCH1/NOTCH2/NOTCH4
  the complex of CREBBP group (CREBBP, EP300, KAT2A, KAT2B) + MAML1/MAML2/MAML3 -> RBPJL/RBPJ
  DVL1/DVL2/DVL3 -| NOTCH1/NOTCH2/NOTCH4
  SPEN -| RBPJL/RBPJ
  the complex of HDAC1/HDAC2/123256336 [HDAC1_2] + CTBP2/CTBP1 -| RBPJL/RBPJ
  HES4/123255631 [HES1] -| RBPJL/RBPJ
  the complex of HDAC1/HDAC2/123256336 [HDAC1_2] + TLE4/TLE1/TLE3 -| RBPJL/RBPJ
  the complex of HDAC1/HDAC2/123256336 [HDAC1_2] + CIRSR + NCOR2 -| RBPJL/RBPJ
  NRARP -| RBPJL/RBPJ
  ATXN1L/ATXN1 -| RBPJL/RBPJ

Genes:
  DVL1 (123240119): segment polarity protein dishevelled homolog DVL-1 isoform X1 [K02353]
  DVL2 (123244461): segment polarity protein dishevelled homolog DVL-2 isoform X1 [K02353]
  DVL3 (123244708): segment polarity protein dishevelled homolog DVL-3 isoform X1 [K02353]
  NOTCH1 (123235183): Notch 1 [K02599]
  CTBP2 (123234448): C-terminal-binding protein 2 [K04496; EC 1.1.1.428]
  CTBP1 (123252990): C-terminal-binding protein 1 isoform X1 [K04496; EC 1.1.1.428]
  TLE4 (123232020): groucho [K04497]
  TLE1 (123232040): groucho [K04497]
  TLE3 (123238026): groucho [K04497]
  CREBBP (123231726): CREB-binding protein [K04498; EC 2.3.1.48]
  EP300 (123250301): histone acetyltransferase p300 [K04498; EC 2.3.1.48]
  PSEN1 (123237791): presenilin 1 [K04505; EC 3.4.23.-]
  PSEN2 (123247789): presenilin 2 [K04522; EC 3.4.23.-]
  ITCH (123237451): E3 ubiquitin-protein ligase Itchy homolog [K05632; EC 2.3.2.26]
  LFNG (123231173): beta-1,3-N-acetylglucosaminyltransferase lunatic fringe isoform X1 [K05948; EC 2.4.1.222]
  RFNG (123245018): beta-1,3-N-acetylglucosaminyltransferase radical fringe [K05948; EC 2.4.1.222]
  MFNG (123248955): beta-1,3-N-acetylglucosaminyltransferase manic fringe isoform X1 [K05948; EC 2.4.1.222]
  DLL4 (123237909): delta [K06051]
  DLL3 (123240894): delta [K06051]
  DLL1 (123247026): delta [K06051]
  JAG1 (123233373): protein jagged-1 [K06052]
  RBPJL (123235036): recombining binding protein suppressor of hairless [K06053]
  RBPJ (123251957): recombining binding protein suppressor of hairless [K06053]
  HES4 (123240915): hairy and enhancer of split 1 [K06054]
  123255631: hairy and enhancer of split 1 [K06054]
  123238879: hairy and enhancer of split 5 [K06055]
  HES5 (123243056): hairy and enhancer of split 5 [K06055]
  PTCRA (123246417): pre T-cell antigen receptor alpha [K06056]
  NUMB (123237792): numb [K06057]
  NUMBL (123254837): numb [K06057]
  DTX2 (123247531): probable E3 ubiquitin-protein ligase DTX2 [K06058; EC 2.3.2.27]
  DTX4 (123251576): E3 ubiquitin-protein ligase DTX4 [K06058; EC 2.3.2.27]
  DTX3 (123255153): probable E3 ubiquitin-protein ligase DTX3 isoform X1 [K06058; EC 2.3.2.27]
  ADAM17 (123237029): disintegrin and metalloproteinase domain-containing protein 17 [K06059; EC 3.4.24.86]
  MAML1 (123237459): mastermind [K06061]
  MAML2 (123241335): mastermind [K06061]
  MAML3 (123252356): mastermind [K06061]
  KAT2A (123244256): histone acetyltransferase KAT2A isoform X1 [K06062; EC 2.3.1.48]
  KAT2B (123249762): histone acetyltransferase KAT2B [K06062; EC 2.3.1.48]
  123232392: SNW domain-containing protein 1-like [K06063]
  SNW1 (123237816): SNW domain-containing protein 1 [K06063]
  123253305: SNW domain-containing protein 1 [K06063]
  NCOR2 (123256845): nuclear receptor co-repressor 2 [K06065]
  CIRSR (123242204): CBF1 interacting corepressor [K06066]
  HDAC1 (123240434): histone deacetylase 1 [K06067; EC 3.5.1.98]
  HDAC2 (123247757): histone deacetylase 2 [K06067; EC 3.5.1.98]
  123256336: LOW QUALITY PROTEIN: histone deacetylase 1-like [K06067; EC 3.5.1.98]
  PSENEN (123254389): presenilin enhancer 2 [K06170]
  NCSTN (123246044): nicastrin [K06171]
  APH1B (123238059): gamma-secretase subunit APH-1 [K06172]
  APH1A (123247266): gamma-secretase subunit APH-1 [K06172]
  HEY1 (123231653): hairy and enhancer of split related with YRPW motif [K09091]
  HEYL (123241069): hairy and enhancer of split related with YRPW motif [K09091]
  HEY2 (123245548): hairy and enhancer of split related with YRPW motif [K09091]
  NOTCH2 (123244202): Notch 2 [K20994]
  NOTCH4 (123245175): Notch 4 [K20996]
  JAG2 (123237664): jagged-2 [K21635]
  ATXN1L (123234579): ataxin-1 [K23616]
  ATXN1 (123240173): ataxin-1 [K23616]
  SPEN (123240336): Msx2-interacting protein [K25100]
  NRARP (123256084): Notch-regulated ankyrin repeat-containing protein [K26480]

The pathway described above: Notch signaling pathway - Gracilinanus agilis (agile gracile opossum)
KEGG pathway gas04330
Class: Environmental Information Processing > Signal transduction
